A KEGG organism pathway
Organism: Pseudolactococcus piscium (Prokaryotes > Bacteria > Bacilli > Pseudolactococcus)
Genes are placed on KEGG's reference pathway by orthology. The organism may not use every step.

[Interactions and regulation (reference wiring, genes placed by orthology)]
* ptsI activates ptsH by phosphorylation.
* ptsH activates scrA, bglP3 group (bglP3, bglP4, bglP2, bglP1, LACPI_2225 [bglF], LACPI_0537 [bglF], LACPI_2227 [bglF], LACPI_2251 [bglF]), treP, the complex of ptcC group (ptcC, gmuC, LACPI_0429 [celB], LACPI_0145 [celB], LACPI_0198 [celB], LACPI_2256 [celB], LACPI_0702 [celB]) + ptcB/LACPI_1426 [celA] + ptcA group (ptcA, LACPI_0431 [celC], LACPI_0197 [celC], LACPI_1117 [celC], LACPI_0701 [celC]), mtlF/mtlA, the complex of manZ/ptnD + manY/ptnC + manX/ptnAB, the complex of levG + levF + levE + levD, the complex of srlE + srlB + srlA, the complex of ulaA1/ulaA2 + ulaC + ulaB1/ulaB2 and ptnC by phosphorylation.
* The complex of manZ/ptnD + manY/ptnC + manX/ptnAB is linked to D-Mannose 6-phosphate (relation type not given).
* ptnC is linked to Fructoselysine 6-phosphate/Glucoselysine-6-phosphate (relation type not given).
* The complex of levG + levF + levE + levD is linked to D-Fructose 1-phosphate (relation type not given).
* bglP3 group is linked to Arbutin 6-phosphate/Salicin 6-phosphate (relation type not given).
* scrA is linked to Sucrose 6-phosphate (relation type not given).
* treP is linked to alpha,alpha'-Trehalose 6-phosphate (relation type not given).
* The complex of srlE + srlB + srlA is linked to Sorbitol 6-phosphate (relation type not given).
* mtlF/mtlA is linked to D-Mannitol 1-phosphate (relation type not given).
* The complex of ulaA1/ulaA2 + ulaC + ulaB1/ulaB2 is linked to L-Ascorbate 6-phosphate (relation type not given).
* The complex of ptcC group + ptcB/LACPI_1426 [celA] + ptcA group is linked to N,N'-Diacetylchitobiose 6'-phosphate/6-Phospho-beta-D-glucosyl-(1,4)-D-glucose (relation type not given).
* ptsH activates fruC group (fruC, fruB, fruA, LACPI_0873 [fruA], LACPI_2019 [fruA], LACPI_0872 [fruAb], LACPI_0871 [fruB]) by phosphorylation.
* D-Mannose is linked to the complex of manZ/ptnD + manY/ptnC + manX/ptnAB (relation type not given).
* fruK is linked to beta-D-Fructose 1,6-bisphosphate (relation type not given).
* D-Fructose is linked to the complex of levG + levF + levE + levD (relation type not given).
* Fructoselysine/Glucoselysine is linked to ptnC (relation type not given).
* Sucrose is linked to scrA (relation type not given).
* Arbutin/Salicin is linked to bglP3 group (relation type not given).
* alpha,alpha-Trehalose is linked to treP (relation type not given).
* D-Sorbitol is linked to the complex of srlE + srlB + srlA (relation type not given).
* Mannitol is linked to mtlF/mtlA (relation type not given).
* Ascorbate is linked to the complex of ulaA1/ulaA2 + ulaC + ulaB1/ulaB2 (relation type not given).
* Cellobiose/Chitobiose is linked to the complex of ptcC group + ptcB/LACPI_1426 [celA] + ptcA group (relation type not given).

[Genes]
* ptsI (LACPI_2022): Phosphoenolpyruvate-protein phosphotransferase PtsI [K08483; EC 2.7.3.9]
* ptsH (LACPI_2023): Phosphocarrier protein PtsH [K02784]
* scrA (LACPI_1481): PTS system sucrose-specific IIBCA component ScrA [K02810; EC 2.7.1.211]
* LACPI_2225: PTS system beta-glucoside-specific IIB component [K02757; EC 2.7.1.-]
* bglP3 (LACPI_1349): PTS system beta-glucoside-specific EIIBCA component BglP3 [K02757; EC 2.7.1.-]
* LACPI_0537: PTS system beta-glucoside-specific IIB component [K02757; EC 2.7.1.-]
* bglP4 (LACPI_1629): PTS system beta-glucoside-specific EIIBCA component [K02757; EC 2.7.1.-]
* LACPI_2227: PTS system beta-glucoside-specific IIB component [K02757; EC 2.7.1.-]
* bglP2 (LACPI_1348): PTS system beta-glucoside-specific EIIBCA component BglP2 [K02757; EC 2.7.1.-]
* LACPI_2251: Beta-glucoside-specific phosphotransferase system IIB component [K02757; EC 2.7.1.-]
* bglP1 (LACPI_0175): PTS system beta-glucoside-specific EIIBCA component BglP1 [K02757; EC 2.7.1.-]
* treP (LACPI_1658): PTS system trehalose-specific enzyme IIBC component TreP [K02819; EC 2.7.1.201]
* mtlF (LACPI_1901): PTS system mannitol-specific IIA component MtlF [K02798; EC 2.7.1.197]
* mtlA (LACPI_1903): PTS system mannitol-specific IIB component MtlA [K02800; EC 2.7.1.197]
* ptcA (LACPI_0798): Cellobiose/lichenan-specific phosphotransferase enzyme IIA component PtcA [K02759; EC 2.7.1.196, 2.7.1.205]
* LACPI_0431: PTS system cellobiose-specific transporter IIA component [K02759; EC 2.7.1.196, 2.7.1.205]
* LACPI_0197: PTS system lactose/cellobiose-specific component IIA [K02759; EC 2.7.1.196, 2.7.1.205]
* LACPI_1117: Putative PTS system cellobiose-specific IIA component [K02759; EC 2.7.1.196, 2.7.1.205]
* LACPI_0701: PTS system cellobiose-specific IIA component [K02759; EC 2.7.1.196, 2.7.1.205]
* ptcB (LACPI_0800): Cellobiose/lichenan-specific phosphotransferase enzyme IIB component PtcB [K02760; EC 2.7.1.196, 2.7.1.205]
* LACPI_1426: PTS system cellobiose-specific component IIB [K02760; EC 2.7.1.196, 2.7.1.205]
* ptcC (LACPI_0795): Cellobiose/lichenan permease IIC component PtcC [K02761]
* LACPI_0429: PTS system cellobiose-specific transporter IIC component [K02761]
* gmuC (LACPI_1710): Oligo-beta-mannoside permease IIC component GmuC [K02761]
* LACPI_0145: Cellobiose-specific PTS system IIC component [K02761]
* LACPI_0198: PTS system cellobiose-specific transporter subunit IIC [K02761]
* LACPI_2256: PTS system cellobiose-specific transporter subunit IIC [K02761]
* LACPI_0702: PTS system cellobiose-specific IIC component [K02761]
* manX (LACPI_1457): PTS system mannose-specific IIAB component ManX [K02794; EC 2.7.1.191]
* ptnAB (LACPI_1487): PTS system mannose-specific EIIAB component ptnAB [K02794; EC 2.7.1.191]
* manY (LACPI_1458): PTS system mannose-specific IIC component ManY [K02795]
* ptnC (LACPI_1486): PTS system mannose-specific IIC component PtnC [K02795, K19508]
* manZ (LACPI_1459): PTS system mannose-specific IID component ManZ [K02796]
* ptnD (LACPI_1485): PTS system mannose-specific IID component PtnD [K02796]
* levD (LACPI_0185): Fructose-specific phosphotransferase enzyme IIA component LevD [K11194; EC 2.7.1.202]
* levE (LACPI_0186): Fructose-specific phosphotransferase enzyme IIB component LevE [K11195; EC 2.7.1.202]
* levF (LACPI_0187): Fructose permease IIC component LevF [K11196]
* levG (LACPI_0188): Fructose permease IID component LevG [K02771]
* srlB (LACPI_0328): PTS system sorbitol-specific transporter IIA component SrlB [K02781; EC 2.7.1.198]
* srlE (LACPI_0327): PTS system sorbitol-specific transporter IIBC component SrlE [K02782; EC 2.7.1.198]
* srlA (LACPI_0326): PTS system sorbitol-specific transporter IIC component SrlA [K02783]
* ulaC (LACPI_0209): Ascorbate-specific phosphotransferase enzyme IIA component UlaC [K02821; EC 2.7.1.194]
* ulaB1 (LACPI_0211): Ascorbate-specific phosphotransferase enzyme IIB component 1 UlaB1 [K02822; EC 2.7.1.194]
* ulaB2 (LACPI_1286): Ascorbate-specific phosphotransferase enzyme IIB component 2 UlaB2 [K02822; EC 2.7.1.194]
* ulaA1 (LACPI_0210): Ascorbate-specific permease IIC component 1 UlaA1 [K03475]
* ulaA2 (LACPI_1285): Ascorbate-specific permease IIC component 2 UlaA2 [K03475]
* LACPI_0873: PTS system fructose-specific EIIC component [K02770; EC 2.7.1.202]
* LACPI_2019: PTS system protein fructose specific IIA component [K02770; EC 2.7.1.202]
* fruC (LACPI_0925): PTS system fructose-like EIIC component FruC [K02770; EC 2.7.1.202]
* LACPI_0872: PTS system fructose-specific EIIB component [K02769; EC 2.7.1.202]
* fruB (LACPI_0924): PTS system fructose-like EIIB component FruB [K02769; EC 2.7.1.202]
* LACPI_0871: PTS system fructose-specific EIIA component [K02768; EC 2.7.1.202]
* fruA (LACPI_0923): PTS system fructose-specific EIIA component FruA [K02768; EC 2.7.1.202]
* fruK (LACPI_2020): 1-phosphofructokinase [K00882; EC 2.7.1.56]

The pathway described above: Phosphotransferase system (PTS) - Pseudolactococcus piscium
KEGG pathway lpk02060
Class: Environmental Information Processing > Membrane transport
